D-ribose degradation in Alginatibacterium sediminis

Class: Carbohydrate metabolism. Proteins placed by automatic annotation (unreviewed entries).

Sub-pathway: D-ribose 5-phosphate from beta-D-ribopyranose
Step 1 of 2: D-ribose pyranase (EC 5.4.99.62). Genes: rbsD (DBZ36_18710, A0A420E6N9)
  beta-D-ribopyranose = beta-D-ribofuranose [RHEA:25432]
Step 2 of 2: ribokinase (EC 2.7.1.15). Genes: rbsK (DBZ36_18730, A0A420E6R9)
  D-ribose + ATP = D-ribose 5-phosphate + ADP + H(+) [RHEA:13697]
